CTP biosynthesis via salvage pathway in Flavobacterium cutihirudinis

Class: Pyrimidine metabolism. Proteins placed by automatic annotation (unreviewed entries).

Sub-pathway: CTP from cytidine
Step 1 of 3: uridine/cytidine kinase (EC 2.7.1.48). Genes: BD847_3010 (A0A3D9FTL8)
  cytidine + ATP = CMP + ADP + H(+) [RHEA:24674]
  uridine + ATP = UMP + ADP + H(+) [RHEA:16825]
